Solute transport > carrier-mediated transport > APC superfamily > APC family > gamma-aminobutyric acid transporter (GABP)
Glycine max, MapMan bin assignment (PLAZA 5.0)

Identifier: 24.2.3.5.3
Parent bin: Solute transport > carrier-mediated transport > APC superfamily > APC family

Genes assigned to this bin (5):
- LOC100814670 (amino-acid permease BAT1 homolog)
- LOC100795501 (amino-acid permease BAT1 homolog)
- LOC100805385 (amino-acid permease BAT1 homolog)
- LOC100815443 (amino-acid permease BAT1 homolog)
- LOC100794445 (amino-acid permease BAT1 homolog)
